10q22q23 copy number variation
Gallus gallus pathway, WikiPathways WP5402
This pathway was inferred from Homo sapiens pathway WP5402.gpml (WP5402_r140041) with a 82.0% conversion rate.
Classified as: chromosomal deletion syndrome; disease pathway; chromosomal duplication syndrome

10q22q23 copy number variation syndrome is a rare genetic syndrome caused by a deletion or duplication in the region 10q22q23 of chromosome 10. The exact position (chr10:82,045,472-88,931,651, GRCh37) was taken from Kirov et al. 2014 and literature cited there. Patients usually suffer from developmental delay and psychiatric disorders as well as facial dyspmorphisms, and cardiac abnormalities.

Interactions:
- DYDC1 binds SH3GL3 (PMID 19545932)
- DYDC1 binds RSPH1:RSPH3:RSPH9:RSPH4A:RSPH6A:RSPH14:DNAJB13:ROPN1L:NME5:IQUB:Axonemal radial spoke complex 1 (RS1):DYDC1 complex (PMID 23993197)
- RSPH1:RSPH3:RSPH9:RSPH4A:RSPH6A:RSPH14:DNAJB13:ROPN1L:NME5:IQUB:Axonemal radial spoke complex 1 (RS1):DYDC1 complex -> Spermatogenesis
- DYDC2 -> Unknown function
- PRXL2A -| [MAPK signaling pathway] (PMID 26438880)
- TSPAN14 stimulates ADAM10 (PMID 26668317, 23035126, 26686862)
- SH2D4B -> Unknown function possibly involved in T-cell signaling
- NRG3 stimulates ERBB4 (PMID 9275162)
- GHITM -| AFG3L2 (PMID 36321428)
- C10orf99 binds GPR15 (PMID 28900043, 28936214)
- CDHR1 binds SUSD2 (PMID 25351403)
- CDHR1 stimulates MAS1 (PMID 35704588)
- LRIT2 -> Unknown function
- LRIT1 -> Unknown function
- Mg²⁺ is required for MAT1A
- K⁺ is required for MAT1A
- (ATP, H₂O, L-methionine) => (Diphosphate, Phosphate, S-adenosyl-L-methionine) (catalysed by MAT1A; Rhea 21080; PMID 10677294)
- TNFSF11 stimulates NFKB1 (inhibited by PRXL2A; PMID 19951071)
- K⁺ -> K⁺ [mitochondria] (catalysed by GHITM; PMID 36321428)
- Ca²⁺ [mitochondria] -> Ca²⁺ (catalysed by GHITM; PMID 36321428, 35912435)
- H⁺ [mitochondria] -> H⁺ (catalysed by GHITM; PMID 36321428)
- SIRT4 -| GLUD1 (PMID 16959573)
- CCSER2 -> Unknown function likely microtubule binding
- GRID1 binds L-glutamate
- L-glutamate => 2-oxoglutarate (catalysed by GLUD1; Rhea 15133; PMID 11032875)
- WAPL binds PDS5A:PDS5B:WAPL complex (PMID 26895425)
- PDS5A:PDS5B:WAPL complex stimulates SMC3:STAG1:RAD21:Nuclear mitotic cohesin complex:SMC1A complex (PMID 31577909, 26895425)
- OPN4 binds 11-cis-Retinaldehyde (PMID 15674244)
- LDB3 binds ACTN2 (PMID 10391924)
- LDB3 binds PKA (PMID 23996002)
- LDB3 binds PKC (PMID 10391924)
- BMPR1A modifies BMP2 (PMID 11263668)
- BMPR1A modifies SF3B4 (PMID 15351706)
- BMPR1A binds ZMYND11 (PMID 9663660)
- BMPR1A -| [WNT signaling] (PMID 15090551)
- MMRN2 -| VEGFA (PMID 22020326)
- SNCG binds BUB1B (PMID 14576821)
- ADIRF stimulates PPARG (PMID 23239344)
- ADIRF stimulates CEBPA (PMID 23239344)
- FAM25A -> Unknown function
- SHLD2 binds SHLD3:SHLD1:MAD2L2:Shieldin complex:SHLD2 complex (PMID 29656893, 29789392)
- Retinal => 11-cis-Retinaldehyde (catalysed by RGR; PMID 7947717, 10037690)

Also drawn, without a connecting line: LINC00858; MIR346

Genes and proteins (58): RSPH1, RSPH3, RSPH9, RSPH6A, RSPH14, DNAJB13, ROPN1L, NME5, IQUB, SHLD3, MMRN2, PDS5A, CCSER2, SH2D4B, ACTN2, CEBPA, SNCG, BUB1B, SUSD2, SMC3, SHLD1, MAS1, BMPR1A, STAG1, GHITM, TSPAN14, GLUD1, RAD21, MAT1A, DYDC2, ERBB4, LRIT1, PRXL2A, SMC1A, NRG3, MAD2L2, OPN4, SIRT4, ZMYND11, LDB3, WAPL, SHLD2, BMP2, VEGFA, ADIRF, SF3B4, AFG3L2, PPARG, SH3GL3, GRID1, GPR15, ADAM10, RGR, TNFSF11, LRIT2, NFKB1, PDS5B, CDHR1

Metabolites: K⁺, Ca²⁺, L-glutamate, H⁺, ATP, H₂O, L-methionine, 11-cis-Retinaldehyde, 2-oxoglutarate, Retinal, Mg²⁺, Diphosphate, Phosphate, S-adenosyl-L-methionine

Linked pathways: WNT signaling; MAPK signaling pathway
Diagram labels: dark; light
Notes on components:
- Axonemal radial spoke complex 1 (RS1): complex portal
- 11-cis-Retinaldehyde: 11-cis-retinal
- Retinal: all-trans-retinal
References:
- Lin C et al. (2013) Cypher/ZASP is a novel A-kinase anchoring protein. J Biol Chem. PMID 23996002
- Kurozumi K et al. (1998) BRAM1, a BMP receptor-associated molecule involved in BMP signalling. Genes Cells. PMID 9663660
- Li S et al. (2009) Interaction of SH3P13 and DYDC1 protein: a germ cell component that regulates acrosome biogenesis during spermiogenesis. Eur J Cell Biol. PMID 19545932
- Noy PJ et al. (2016) TspanC8 Tetraspanins and A Disintegrin and Metalloprotease 10 (ADAM10) Interact via Their Extracellular Regions: EVIDENCE FOR DISTINCT BINDING MECHANISMS FOR DIFFERENT TspanC8 PROTEINS. J Biol Chem. PMID 26668317
- Xu Y et al. (2010) PAMM: a redox regulatory protein that modulates osteoclast differentiation. Antioxid Redox Signal. PMID 19951071
- Mishina Y et al. (2004) Bone morphogenetic protein type IA receptor signaling regulates postnatal osteoblast function and bone remodeling. J Biol Chem. PMID 15090551
- Ocón B et al. (2017) A Mucosal and Cutaneous Chemokine Ligand for the Lymphocyte Chemoattractant Receptor GPR15. Front Immunol. PMID 28936214
- Suply T et al. (2017) A natural ligand for the orphan receptor GPR15 modulates lymphocyte recruitment to epithelia. Sci Signal. PMID 28900043
- Beckouët F et al. (2016) Releasing Activity Disengages Cohesin's Smc3/Scc1 Interface in a Process Blocked by Acetylation. Mol Cell. PMID 26895425
- Melyan Z et al. (2005) Addition of human melanopsin renders mammalian cells photoresponsive. Nature. PMID 15674244
- Shen D et al. (1994) A human opsin-related gene that encodes a retinaldehyde-binding protein. Biochemistry. PMID 7947717
- Patron M et al. (2022) Regulation of mitochondrial proteostasis by the proton gradient. EMBO J. PMID 35912435
- Nickel J et al. (2001) The crystal structure of the BMP-2:BMPR-IA complex and the generation of BMP-2 antagonists. J Bone Joint Surg Am. PMID 11263668
- Tseng PY et al. (2022) GPR15L is an epithelial inflammation-derived pruritogen. Sci Adv. PMID 35704588
- Lorenzon E et al. (2012) MULTIMERIN2 impairs tumor angiogenesis and growth by interfering with VEGF-A/VEGFR2 pathway. Oncogene. PMID 22020326
- Austin S et al. (2022) TMBIM5 is the Ca(2+) /H(+) antiporter of mammalian mitochondria. EMBO Rep. PMID 36321428
- Haigis MC et al. (2006) SIRT4 inhibits glutamate dehydrogenase and opposes the effects of calorie restriction in pancreatic beta cells. Cell. PMID 16959573
- Pan W et al. (2014) CSBF/C10orf99, a novel potential cytokine, inhibits colon cancer cell growth through inducing G1 arrest. Sci Rep. PMID 25351403
- Zhou Q et al. (1999) Cypher, a striated muscle-restricted PDZ and LIM domain-containing protein, binds to alpha-actinin-2 and protein kinase C. J Biol Chem. PMID 10391924
- Tomida J et al. (2018) FAM35A associates with REV7 and modulates DNA damage responses of normal and BRCA1-defective cells. EMBO J. PMID 29789392
- Zhang D et al. (1997) Neuregulin-3 (NRG3): a novel neural tissue-enriched protein that binds and activates ErbB4. Proc Natl Acad Sci U S A. PMID 9275162
- Guo F et al. (2015) Adipocyte-derived PAMM suppresses macrophage inflammation by inhibiting MAPK signalling. Biochem J. PMID 26438880
- Hao W et al. (1999) The endogenous chromophore of retinal G protein-coupled receptor opsin from the pigment epithelium. J Biol Chem. PMID 10037690
- Nishanian TG et al. (2004) Interaction of the BMPR-IA tumor suppressor with a developmentally relevant splicing factor. Biochem Biophys Res Commun. PMID 15351706
- Haining EJ et al. (2012) The TspanC8 subgroup of tetraspanins interacts with A disintegrin and metalloprotease 10 (ADAM10) and regulates its maturation and cell surface expression. J Biol Chem. PMID 23035126
- Gupta A et al. (2003) Breast cancer-specific gene 1 interacts with the mitotic checkpoint kinase BubR1. Oncogene. PMID 14576821
- Chamberlin ME et al. (2000) Methionine adenosyltransferase I/III deficiency: novel mutations and clinical variations. Am J Hum Genet. PMID 10677294
- Yatskevich S et al. (2019) Organization of Chromosomal DNA by SMC Complexes. Annu Rev Genet. PMID 31577909
- Jouannet S et al. (2016) TspanC8 tetraspanins differentially regulate the cleavage of ADAM10 substrates, Notch activation and ADAM10 membrane compartmentalization. Cell Mol Life Sci. PMID 26686862
- Plaitakis A et al. (2000) Nerve tissue-specific (GLUD2) and housekeeping (GLUD1) human glutamate dehydrogenases are regulated by distinct allosteric mechanisms: implications for biologic function. J Neurochem. PMID 11032875
- Gupta R et al. (2018) DNA Repair Network Analysis Reveals Shieldin as a Key Regulator of NHEJ and PARP Inhibitor Sensitivity. Cell. PMID 29656893
- Kott E et al. (2013) Loss-of-function mutations in RSPH1 cause primary ciliary dyskinesia with central-complex and radial-spoke defects. Am J Hum Genet. PMID 23993197
- Lapinski PE et al. (2009) The T-cell-specific adapter protein family: TSAd, ALX, and SH2D4A/SH2D4B. Immunol Rev. PMID 19909368
- Ni Y et al. (2013) A Novel pro-adipogenesis factor abundant in adipose tissues and over-expressed in obesity acts upstream of PPARγ and C/EBPα. J Bioenerg Biomembr. PMID 23239344